Ribosome - Polymorphospora rubra
KEGG pathway pry03010
Organism: Polymorphospora rubra (Prokaryotes > Bacteria > Actinomycetota > Polymorphospora)
Derived from the reference map by orthology, which does not show that the pathway is active here.
Class: Genetic Information Processing > Translation

## Genes
  Prubr_r00030: 16S ribosomal RNA [K01977]
  Prubr_r00060: 16S ribosomal RNA [K01977]
  Prubr_r00070: 16S ribosomal RNA [K01977]
  Prubr_r00020: 23S ribosomal RNA [K01980]
  Prubr_r00050: 23S ribosomal RNA [K01980]
  Prubr_r00080: 23S ribosomal RNA [K01980]
  Prubr_r00010: 5S ribosomal RNA [K01985]
  Prubr_r00040: 5S ribosomal RNA [K01985]
  Prubr_r00090: 5S ribosomal RNA [K01985]
  rpsA (Prubr_02930): 30S ribosomal protein S1 [K02945]
  rpsB (Prubr_40040): 30S ribosomal protein S2 [K02967]
  Prubr_15970: hypothetical protein [K02982]
  rpsD_1 (Prubr_03440): 30S ribosomal protein S4 [K02986]
  rpsD_2 (Prubr_15750): 30S ribosomal protein S4 [K02986]
  rpsE (Prubr_15860): 30S ribosomal protein S5 [K02988]
  rpsF (Prubr_25260): 30S ribosomal protein S6 [K02990]
  rpsG (Prubr_16070): 30S ribosomal protein S7 [K02992]
  rpsH (Prubr_15890): 30S ribosomal protein S8 [K02994]
  Prubr_15470: hypothetical protein [K02996]
  rpsJ (Prubr_16040): 30S ribosomal protein S10 [K02946]
  rpsK (Prubr_15760): 30S ribosomal protein S11 [K02948]
  rpsL (Prubr_16080): 30S ribosomal protein S12 [K02950]
  rpsM (Prubr_15770): 30S ribosomal protein S13 [K02952]
  rpsZ (Prubr_15900): 30S ribosomal protein S14 type Z [K02954]
  rpsO (Prubr_40610): 30S ribosomal protein S15 [K02956]
  rpsP (Prubr_39860): 30S ribosomal protein S16 [K02959]
  rpsQ (Prubr_15940): 30S ribosomal protein S17 [K02961]
  rpsR (Prubr_25270): 30S ribosomal protein S18 [K02963]
  rpsS (Prubr_15990): 30S ribosomal protein S19 [K02965]
  rpsT (Prubr_08310): 30S ribosomal protein S20 [K02968]
  rplA (Prubr_16160): 50S ribosomal protein L1 [K02863]
  rplB (Prubr_16000): 50S ribosomal protein L2 [K02886]
  rplC (Prubr_16030): 50S ribosomal protein L3 [K02906]
  rplD (Prubr_16020): 50S ribosomal protein L4 [K02926]
  rplE (Prubr_15910): 50S ribosomal protein L5 [K02931]
  rplF (Prubr_15880): 50S ribosomal protein L6 [K02933]
  rplI (Prubr_25280): 50S ribosomal protein L9 [K02939]
  rplJ (Prubr_16150): 50S ribosomal protein L10 [K02864]
  rplK (Prubr_16170): 50S ribosomal protein L11 [K02867]
  rplL (Prubr_16140): 50S ribosomal protein L7/L12 [K02935]
  rplM (Prubr_15480): 50S ribosomal protein L13 [K02871]
  rplN (Prubr_15930): 50S ribosomal protein L14 [K02874]
  rplO (Prubr_15840): 50S ribosomal protein L15 [K02876]
  rplP (Prubr_15960): 50S ribosomal protein L16 [K02878]
  rplQ (Prubr_15730): 50S ribosomal protein L17 [K02879]
  rplR (Prubr_15870): 50S ribosomal protein L18 [K02881]
  rplS (Prubr_39900): 50S ribosomal protein L19 [K02884]
  rplT (Prubr_49420): 50S ribosomal protein L20 [K02887]
  rplU (Prubr_08460): 50S ribosomal protein L21 [K02888]
  Prubr_15980: hypothetical protein [K02890]
  rplW (Prubr_16010): 50S ribosomal protein L23 [K02892]
  rplX (Prubr_15920): 50S ribosomal protein L24 [K02895]
  rplY (Prubr_33060): 50S ribosomal protein L25 [K02897]
  rpmA (Prubr_08450): 50S ribosomal protein L27 [K02899]
  rpmB (Prubr_39580): 50S ribosomal protein L28 [K02902]
  rpmC (Prubr_15950): 50S ribosomal protein L29 [K02904]
  rpmD (Prubr_15850): 50S ribosomal protein L30 [K02907]
  rpmE (Prubr_37560): 50S ribosomal protein L31 [K02909]
  rpmF (Prubr_39660): 50S ribosomal protein L32 [K02911]
  rpmH (Prubr_24930): 50S ribosomal protein L34 [K02914]
  rpmI (Prubr_49410): 50S ribosomal protein L35 [K02916]
  Prubr_15780: hypothetical protein [K02919]
